Protein modification > targeting peptide maturation > endomembrane system
Lupinus albus, MapMan bin assignment (PLAZA 5.0)

Identifier: 18.11.1
Parent bin: Protein modification > targeting peptide maturation
Child terms with annotated genes: Protein modification > targeting peptide maturation > endomembrane system > SPC endoplasmic signal peptidase complex (10); Protein modification > targeting peptide maturation > endomembrane system > site-1 protease (S1P) (1); Protein modification > targeting peptide maturation > endomembrane system > site-2 protease (S2P) (1); Protein modification > targeting peptide maturation > endomembrane system > signal peptidase (SPP) (18); Protein modification > targeting peptide maturation > endomembrane system > gamma secretase complex (7)

Protein modification > targeting peptide maturation > endomembrane system > SPC endoplasmic signal peptidase complex (10):
Lalb_Chr01g0012431 Lalb_Chr07g0187411 Lalb_Chr08g0234881 Lalb_Chr11g0072071 Lalb_Chr12g0206281 Lalb_Chr14g0373761 Lalb_Chr15g0077151 Lalb_Chr18g0045551 Lalb_Chr22g0358881 Lalb_Chr25g0279451

Protein modification > targeting peptide maturation > endomembrane system > site-1 protease (S1P) (1):
- Lalb_Chr09g0331191

Protein modification > targeting peptide maturation > endomembrane system > site-2 protease (S2P) (1):
- Lalb_Chr09g0334571

Protein modification > targeting peptide maturation > endomembrane system > signal peptidase (SPP) (18):
- Lalb_Chr02g0141101
- Lalb_Chr04g0256971
- Lalb_Chr04g0256981
- Lalb_Chr04g0256991
- Lalb_Chr04g0257171
- Lalb_Chr04g0257181
- Lalb_Chr04g0257191
- Lalb_Chr04g0257201
- Lalb_Chr04g0257211
- Lalb_Chr05g0211801
- Lalb_Chr06g0164641
- Lalb_Chr08g0243271
- Lalb_Chr10g0096891
- Lalb_Chr11g0064331
- Lalb_Chr11g0064341
- Lalb_Chr17g0339561
- Lalb_Chr21g0305081
- Lalb_Chr23g0269441

Protein modification > targeting peptide maturation > endomembrane system > gamma secretase complex (7):
Lalb_Chr01g0003221, Lalb_Chr08g0238351, Lalb_Chr11g0068471, Lalb_Chr11g0068481, Lalb_Chr12g0197211, Lalb_Chr14g0365011, Lalb_Chr18g0053551
